A KEGG organism pathway
Organism: Gloeothece citriformis (Prokaryotes > Bacteria > Cyanobacteriota > Gloeothece)
Derived from the reference map by orthology, which does not show that the pathway is active here.

[Reactions]
- Phosphatidate => CDP-diacylglycerol. CTP + Phosphatidate <=> Diphosphate + CDP-diacylglycerol (R01799, EC 2.7.7.41). Catalysed by phosphatidate cytidylyltransferase: PCC7424_3431.
- 1,2-Diacyl-sn-glycerol => Phosphatidate. ATP + 1,2-Diacyl-sn-glycerol <=> ADP + Phosphatidate (R02240, EC 2.7.1.107). Catalysed by diacylglycerol kinase (ATP): PCC7424_2712.
- sn-Glycero-3-phosphocholine => sn-Glycerol 3-phosphate + Choline. sn-Glycero-3-phosphocholine + H2O <=> Choline + sn-Glycerol 3-phosphate (R01030, EC 3.1.4.46). Catalysed by glycerophosphoryl diester phosphodiesterase: PCC7424_0695.
- sn-Glycerol 3-phosphate <=> Glycerone phosphate. sn-Glycerol 3-phosphate + NAD+ <=> Glycerone phosphate + NADH + H+ (R00842, EC 1.1.1.94). Catalysed by glycerol-3-phosphate dehydrogenase (NAD(P)+): PCC7424_1190.
- 1-Acyl-sn-glycerol 3-phosphate => Phosphatidate. Phosphatidate + CoA <=> 1-Acyl-sn-glycerol 3-phosphate + Acyl-CoA (R02241, EC 2.3.1.51). Catalysed by 1-acyl-sn-glycerol-3-phosphate acyltransferase: PCC7424_0458.
- sn-Glycerol 3-phosphate <=> Glycerone phosphate. sn-Glycerol 3-phosphate + NADP+ <=> Glycerone phosphate + NADPH + H+ (R00844, EC 1.1.1.94). Catalysed by glycerol-3-phosphate dehydrogenase (NAD(P)+): PCC7424_1190.
- sn-Glycerol 3-phosphate => 1-Acyl-sn-glycerol 3-phosphate. Acyl phosphate + sn-Glycerol 3-phosphate <=> 1-Acyl-sn-glycerol 3-phosphate + Orthophosphate (R12241, EC 2.3.1.275). Catalysed by acyl phosphate:glycerol-3-phosphate acyltransferase: PCC7424_5082.
- sn-Glycero-3-phosphoethanolamine => Ethanolamine + sn-Glycerol 3-phosphate. sn-Glycero-3-phosphoethanolamine + H2O <=> Ethanolamine + sn-Glycerol 3-phosphate (R01470, EC 3.1.4.46). Catalysed by glycerophosphoryl diester phosphodiesterase: PCC7424_0695.
- CDP-diacylglycerol => Phosphatidylglycerophosphate. CDP-diacylglycerol + sn-Glycerol 3-phosphate <=> CMP + Phosphatidylglycerophosphate (R01801, EC 2.7.8.5). Catalysed by CDP-diacylglycerol---glycerol-3-phosphate 3-phosphatidyltransferase: PCC7424_2757.
- Phosphatidylglycerophosphate => Phosphatidylglycerol. Phosphatidylglycerophosphate + H2O <=> Phosphatidylglycerol + Orthophosphate (R02029, EC 3.1.3.27). Catalysed by phosphatidylglycerophosphatase: PCC7424_2165.

The pathway described above: Glycerophospholipid metabolism - Gloeothece citriformis
KEGG pathway cyc00564
Class: Metabolism > Lipid metabolism
